Purine and Pyrimidine Biosynthesis in Mycobacterium fragae DSM 45731
Subsystem of EMBL GEMs Mycobacterium fragae DSM 45731, a genome-scale metabolic model of Mycobacterium fragae DSM 45731. It holds 20 reactions and 24 genes.
The model file names no subsystems; reactions are grouped by the subsystem or pathway that their identifiers have in BiGG, VMH, KEGG or MetaCyc, so a group may be only a fragment of its pathway.

1. Adenylosuccinate synthase, EC 6.3.4.4
   L-Aspartate + GTP + IMP → N6-(1,2-Dicarboxyethyl)-AMP + GDP + 2 H+ + Phosphate  (cytosol)
   Genes: WP_085197870.1

2. Adenylsuccinate lyase, EC 4.3.2.2
   N6-(1,2-Dicarboxyethyl)-AMP ⇌ AMP + Fumarate  (cytosol)
   Genes: WP_085199036.1

3. Adenylosuccinate lyase, EC 4.3.2.2
   (S)-2-[5-Amino-1-(5-phospho-D-ribosyl)imidazole-4-carboxamido]succinate ⇌ 5-Amino-1-(5-Phospho-D-ribosyl)imidazole-4-carboxamide + Fumarate  (cytosol)
   Genes: WP_085199036.1

4. Phosphoribosylaminoimidazolecarboxamide formyltransferase, EC 2.1.2.3
   10-Formyltetrahydrofolate + 5-Amino-1-(5-Phospho-D-ribosyl)imidazole-4-carboxamide ⇌ 5-Formamido-1-(5-phospho-D-ribosyl)imidazole-4-carboxamide + 5,6,7,8-Tetrahydrofolate  (cytosol)
   Genes: WP_085195136.1

5. IMP cyclohydrolase, EC 3.5.4.10
   H2O + IMP ⇌ 5-Formamido-1-(5-phospho-D-ribosyl)imidazole-4-carboxamide  (cytosol)
   Genes: WP_085195136.1

6. Phosphoribosylglycinamide formyltransferase, EC 2.1.2.2
   10-Formyltetrahydrofolate + N1-(5-Phospho-D-ribosyl)glycinamide ⇌ N2-Formyl-N1-(5-phospho-D-ribosyl)glycinamide + H+ + 5,6,7,8-Tetrahydrofolate  (cytosol)
   Genes: WP_085194945.1 or WP_085197862.1

7. Phosphoribosylformylglycinamidine synthase, EC 6.3.5.3
   ATP + N2-Formyl-N1-(5-phospho-D-ribosyl)glycinamide + L-Glutamine + H2O → ADP + 2-(Formamido)-N1-(5-phospho-D-ribosyl)acetamidine + L-Glutamate + H+ + Phosphate  (cytosol)
   Genes: WP_085198871.1 and WP_085198887.1

8. Phosphoribosylaminoimidazole synthase, EC 6.3.3.1
   ATP + 2-(Formamido)-N1-(5-phospho-D-ribosyl)acetamidine → ADP + 5-amino-1-(5-phospho-D-ribosyl)imidazole + 2 H+ + Phosphate  (cytosol)
   Genes: WP_085198897.1

9. Aspartate carbamoyltransferase, EC 2.1.3.2
   L-Aspartate + Carbamoyl phosphate → N-Carbamoyl-L-aspartate + H+ + Phosphate  (cytosol)
   Genes: WP_085194239.1

10. Dihydroorotase, EC 3.5.2.3
   (S)-Dihydroorotate + H2O ⇌ N-Carbamoyl-L-aspartate + H+  (cytosol)
   Genes: WP_085194238.1 or WP_085200253.1

11. CTP synthase (glutamine), EC 6.3.4.2
   ATP + L-Glutamine + H2O + UTP → ADP + CTP + L-Glutamate + 2 H+ + Phosphate  (cytosol)
   Genes: WP_085196911.1

12. Dihydoorotic acid dehydrogenase (quinone8)
   (S)-Dihydroorotate + Ubiquinone-8 → Orotate + Ubiquinol-8  (cytosol)
   Genes: WP_085199851.1

13. Orotate phosphoribosyltransferase, EC 2.4.2.10
   Orotidine 5'-phosphate + Diphosphate ⇌ Orotate + 5-Phospho-alpha-D-ribose 1-diphosphate  (cytosol)
   Genes: WP_085198119.1

14. Glutamine phosphoribosyldiphosphate amidotransferase, EC 2.4.2.14
   L-Glutamine + H2O + 5-Phospho-alpha-D-ribose 1-diphosphate → L-Glutamate + Diphosphate + 5-Phospho-beta-D-ribosylamine  (cytosol)
   Genes: WP_085198896.1 or WP_085200280.1

15. Phosphoribosylglycinamide synthase, EC 6.3.4.13
   ATP + Glycine + 5-Phospho-beta-D-ribosylamine ⇌ ADP + N1-(5-Phospho-D-ribosyl)glycinamide + H+ + Phosphate  (cytosol)
   Genes: WP_085198843.1

16. Dihydroorotic acid (menaquinone-8)
   (S)-Dihydroorotate + Menaquinone 8 → Menaquinol 8 + Orotate  (cytosol)
   Genes: WP_085199851.1

17. IMP dehydrogenase, EC 1.1.1.205
   H2O + IMP + Nicotinamide adenine dinucleotide → H+ + Nicotinamide adenine dinucleotide - reduced + Xanthosine 5'-phosphate  (cytosol)
   Genes: WP_085199615.1 or (WP_085195498.1 and WP_085198424.1 and WP_085198427.1)

18. GMP synthase, EC 6.3.5.2
   ATP + L-Glutamine + H2O + Xanthosine 5'-phosphate → AMP + L-Glutamate + GMP + 2 H+ + Diphosphate  (cytosol)
   Genes: WP_085198455.1

19. Orotidine-5'-phosphate decarboxylase, EC 4.1.1.23
   H+ + Orotidine 5'-phosphate → CO2 + UMP  (cytosol)
   Genes: WP_085194231.1

20. Phosphoribosylaminoimidazolesuccinocarboxamide synthase, EC 6.3.2.6
   5-amino-1-(5-phospho-D-ribosyl)imidazole-4-carboxylate + L-Aspartate + ATP → (S)-2-[5-Amino-1-(5-phospho-D-ribosyl)imidazole-4-carboxamido]succinate + ADP + H+ + Phosphate  (cytosol)
   Genes: WP_085198861.1